Chondroitin sulfate biosynthesis in Cyprinodon variegatus

Class: Glycan metabolism. Proteins placed by automatic annotation (unreviewed entries).

Member: protein xylosyltransferase (EC 2.4.2.26). Genes: ENSCVAG00000003715.1 (A0A3Q2CCG6), ENSCVAG00000014978.1 (A0A3Q2D2M7), ENSCVAG00000019644.1 (A0A3Q2GP70)
  L-seryl-[protein] + UDP-alpha-D-xylose = 3-O-(beta-D-xylosyl)-L-seryl-[protein] + UDP + H(+) [RHEA:50192]
